# External stimuli response > pathogen > effector-triggered immunity (ETI) network > co-regulatory protein (RAR1)

Organism: Punica granatum
Source: MapMan bin assignment (PLAZA 5.0)

Genes assigned to this bin (1):
- PGR042G2278

Identifier: 26.9.2.5
Parent bin: External stimuli response > pathogen > effector-triggered immunity (ETI) network
